# Cytoskeleton organisation > microfilament network

Organism: Avicennia marina
Source: MapMan bin assignment (PLAZA 5.0)

Cytoskeleton organisation > microfilament network > actin filament protein (11):
- MSTRG.10845
- MSTRG.19907
- MSTRG.22369
- MSTRG.24209
- MSTRG.26084
- MSTRG.26770
- MSTRG.27829
- MSTRG.302
- MSTRG.6478
- MSTRG.6480
- MSTRG.8243

Cytoskeleton organisation > microfilament network > actin polymerisation (75):
MSTRG.27976 MSTRG.15060 MSTRG.21187 MSTRG.6122 MSTRG.18509 MSTRG.14731 MSTRG.14158 MSTRG.13736 MSTRG.27651 MSTRG.16351 MSTRG.7856 MSTRG.2822 MSTRG.9893 MSTRG.28238 MSTRG.10748 MSTRG.8733 MSTRG.10598 MSTRG.642 MSTRG.26393 MSTRG.7408 MSTRG.26394 MSTRG.12293 MSTRG.4829 MSTRG.21302 MSTRG.6247
MSTRG.4309 MSTRG.20004 MSTRG.19859 MSTRG.4231 MSTRG.17954 MSTRG.11018 MSTRG.22997 MSTRG.14409 MSTRG.6969 MSTRG.24717 MSTRG.965 MSTRG.20701 MSTRG.11766 MSTRG.15169 MSTRG.11369 MSTRG.1472 MSTRG.547 MSTRG.24851 MSTRG.28023 MSTRG.26124 MSTRG.14937 MSTRG.10597 MSTRG.27020 MSTRG.20415 MSTRG.23073
MSTRG.18588 MSTRG.3468 MSTRG.20818 MSTRG.5446 MSTRG.10270 MSTRG.17488 MSTRG.8646 MSTRG.17307 MSTRG.26760 MSTRG.18496 MSTRG.28218 MSTRG.18964 MSTRG.4136 MSTRG.7957 MSTRG.5683 MSTRG.23678 MSTRG.6427 MSTRG.26212 MSTRG.21186 MSTRG.26125 MSTRG.6665 MSTRG.26338 MSTRG.5532 MSTRG.24665 MSTRG.18589

Cytoskeleton organisation > microfilament network > actin organisation (5):
MSTRG.17641 MSTRG.20085 MSTRG.20315 MSTRG.21336 MSTRG.26169

Cytoskeleton organisation > microfilament network > myosin microfilament-based motor protein activities (28):
- MSTRG.10529
- MSTRG.11432
- MSTRG.11634
- MSTRG.12509
- MSTRG.13125
- MSTRG.13607
- MSTRG.14381
- MSTRG.15673
- MSTRG.16967
- MSTRG.17531
- MSTRG.17933
- MSTRG.18233
- MSTRG.18368
- MSTRG.18926
- MSTRG.2068
- MSTRG.21269
- MSTRG.21451
- MSTRG.2148
- MSTRG.21504
- MSTRG.21935
- MSTRG.26022
- MSTRG.26325
- MSTRG.26452
- MSTRG.429
- MSTRG.6076
- MSTRG.8090
- MSTRG.9012
- MSTRG.9654

Cytoskeleton organisation > microfilament network > actin-membrane compartment interaction (13):
MSTRG.21542, MSTRG.160, MSTRG.24729, MSTRG.21540, MSTRG.3731, MSTRG.12713, MSTRG.21869, MSTRG.17921, MSTRG.18192, MSTRG.23381, MSTRG.4052, MSTRG.9961, MSTRG.15686

Identifier: 20.2
Parent bin: Cytoskeleton organisation
Child terms with annotated genes: Cytoskeleton organisation > microfilament network > actin filament protein (11); Cytoskeleton organisation > microfilament network > actin polymerisation (75); Cytoskeleton organisation > microfilament network > actin organisation (5); Cytoskeleton organisation > microfilament network > myosin microfilament-based motor protein activities (28); Cytoskeleton organisation > microfilament network > actin-membrane compartment interaction (13)
